Pathway: Two-component system - Utexia brackfieldae
KEGG pathway ubr02020
Organism: Utexia brackfieldae (Prokaryotes > Bacteria > other Gammaproteobacteria > Utexia)
Genes are placed on KEGG's reference pathway by orthology. The organism may not use every step.
Only part of this genome's gene assignments is listed here.
Class: Environmental Information Processing > Signal transduction

Interactions and regulation (reference wiring, genes placed by orthology):
- Orthophosphate is linked to phoR (relation type not given).
- phoR activates phoB by phosphorylation.
- narL represses expression of frdD.
- narL induces expression of narH, narI and fdxH.
- L-Noradrenaline/L-Adrenaline activates qseC.
- glnD activates glnB.
- glnB activates glnL.
- glnL activates glnG by phosphorylation.
- glnG induces expression of glnA.
- Nitrogen is linked to glnL (relation type not given).
- L-Noradrenaline/L-Adrenaline is linked to qseC (relation type not given).
- (S)-Malate is linked to dcuS (relation type not given).

Genes:
- frdD (RHO15_02575): succinate dehydrogenase subunit D [K00247]
- narH (RHO15_01720): nitrate reductase / nitrite oxidoreductase, beta subunit [K00371; EC 1.7.5.1, 1.7.99.-]
- narI (RHO15_01710): nitrate reductase gamma subunit [K00374; EC 1.7.5.1, 1.7.99.-]
- cydB (RHO15_09075): cytochrome bd ubiquinol oxidase subunit II [K00426; EC 7.1.1.7]
- glnD (RHO15_10270): [protein-PII] uridylyltransferase [K00990; EC 2.7.7.59]
- citF (RHO15_07845): citrate lyase subunit alpha / citrate CoA-transferase [K01643; EC 2.8.3.10]
- citE (RHO15_07850): citrate lyase subunit beta / citryl-CoA lyase [K01644; EC 4.1.3.34]
- citD (RHO15_07855): citrate lyase subunit gamma (acyl carrier protein) [K01646]
- citC (RHO15_07860): [citrate (pro-3S)-lyase] ligase [K01910; EC 6.2.1.22]
- glnA (RHO15_02210): glutamine synthetase [K01915; EC 6.3.1.2]
- pstS (RHO15_06760): phosphate transport system substrate-binding protein [K02040]
- dnaA (RHO15_00005): chromosomal replication initiator protein [K02313]
- csrA (RHO15_04900): carbon storage regulator [K03563]
- glnB (RHO15_09340): nitrogen regulatory protein P-II 1 [K04751]
- citX (RHO15_07840): holo-ACP synthase [K05964; EC 2.7.7.61]
- citG (RHO15_07885): triphosphoribosyl-dephospho-CoA synthase [K05966; EC 2.4.2.52]
- uraH (RHO15_08070): 5-hydroxyisourate hydrolase [K07127; EC 3.5.2.17]
- phoR (RHO15_06790): two-component system, OmpR family, phosphate regulon sensor histidine kinase PhoR [K07636; EC 2.7.13.3]
- qseC (RHO15_00585): two-component system, OmpR family, sensor histidine kinase QseC [K07645; EC 2.7.13.3]
- phoB (RHO15_06785): two-component system, OmpR family, phosphate regulon response regulator PhoB [K07657]
- RHO15_03545: heavy metal response regulator transcription factor [K07665]
- narL (RHO15_00660): two-component system, NarL family, nitrate/nitrite response regulator NarL [K07684]
- glnL (RHO15_02215): two-component system, NtrC family, nitrogen regulation sensor histidine kinase GlnL [K07708; EC 2.7.13.3]
- glnG (RHO15_02220): two-component system, NtrC family, nitrogen regulation response regulator GlnG [K07712]
- RHO15_07425: Ail/Lom family outer membrane beta-barrel protein [K07804]
- fdxH (RHO15_10580): formate dehydrogenase-N, beta subunit [K08349]
- gltK (RHO15_04930): glutamate/aspartate transport system permease protein [K10002]
- crp (RHO15_01790): CRP/FNR family transcriptional regulator, cyclic AMP receptor protein [K10914]
- dcuS (RHO15_09365): two-component system, CitB family, sensor histidine kinase MalK [K11614; EC 2.7.13.3]
- tolC (RHO15_09135): outer membrane protein [K12340]
- btsR (RHO15_10260): two-component system, LytTR family, low-concentration pyruvate response regulator [K27883]
